Subunit: ATP6V0D2
Organism: Homo sapiens

Predicted complexes listed under this subunit:
1. ATP6V0D2, TMEM185A, C1orf21, TMEM185B, TBC1D24 [hu.MAP]